Alternate Carbon Metabolism in Vibrio alginolyticus NBRC 15630 ATCC 17749
Subsystem of EMBL GEMs Vibrio alginolyticus NBRC 15630 ATCC 17749, a genome-scale metabolic model of Vibrio alginolyticus NBRC 15630 ATCC 17749. It holds 112 reactions and 100 genes.
The model file names no subsystems; reactions are grouped by the subsystem or pathway that their identifiers have in BiGG, VMH, KEGG or MetaCyc, so a group may be only a fragment of its pathway.

reaction | equation | compartment | EC | gene rule | PMID
S-Propane-1,2-diol facilitated transport | (S)-Propane-1,2-diol [extracellular space] <=> (S)-Propane-1,2-diol [cytosol] | several | - | NAL94_RS11345 [WP_005380195_1] | -
Lacaldehyde reductase (S-propane-1,2-diol forming) | H+ + L-Lactaldehyde + NADH <=> (S)-Propane-1,2-diol + NAD+ | cytosol | 1.1.1.77 | NAL94_RS17625 [WP_017820842_1] | -
2hh24dd hydratase | H2O + 2-Hydroxyhepta-2-4-dienedioate => 2,4-Dihydroxyhept-2-enedioate | cytosol | - | - | -
2,4-dihydroxyhept-2-ene-1,7-dioic acid aldolase | 2,4-Dihydroxyhept-2-enedioate => Pyruvate + Succinic semialdehyde | cytosol | 4.1.2.52 | - | -
Methylisocitrate lyase | Methylisocitrate <=> Pyruvate + Succinate | cytosol | 4.1.3.30 | WP_005377281.1 | -
Arabinose-5-phosphate isomerase | D-Ribulose 5-phosphate <=> D-Arabinose 5-phosphate | cytosol | 5.3.1.13 | kdsD [WP_005381104_1] | -
Alpha-amylase | 1,4-alpha-D-glucan => Maltohexaose | cytosol | - | WP_005386911.1 or WP_017820194.1 | -
Amylomaltase (maltohexaose) | Maltose + Maltohexaose => D-Glucose + Maltoheptaose | cytosol | 2.4.1.25 | WP_017634461.1 | -
Maltodextrin glucosidase (maltoheptaose) | H2O + Maltoheptaose => D-Glucose + Maltohexaose | cytosol | 3.2.1.20 | WP_017820115.1 or WP_017821377.1 | -
Maltodextrin glucosidase (maltohexaose) | H2O + Maltohexaose => D-Glucose + Maltopentaose | cytosol | 3.2.1.20 | WP_017820115.1 or WP_017821377.1 | -
Amylomaltase (maltopentaose) | Maltose + Maltopentaose => D-Glucose + Maltohexaose | cytosol | 2.4.1.25 | WP_017634461.1 | -
Maltodextrin phosphorylase (maltohexaose) | Maltohexaose + Phosphate <=> D-Glucose 1-phosphate + Maltopentaose | cytosol | 2.4.1.1 | WP_017820125.1 | -
Maltodextrin phosphorylase (maltopentaose) | Maltopentaose + Phosphate <=> D-Glucose 1-phosphate + Maltotetraose | cytosol | 2.4.1.1 | WP_017820125.1 | -
Maltodextrin phosphorylase (maltoheptaose) | Maltoheptaose + Phosphate <=> D-Glucose 1-phosphate + Maltohexaose | cytosol | 2.4.1.1 | WP_017820125.1 | -
Phosphoglucomutase | D-Glucose 1-phosphate <=> D-Glucose 6-phosphate | cytosol | 5.4.2.5 | WP_005382154.1 or NAL94_RS07025 [WP_017819896_1] or WP_017820406.1 | -
UDPglucose--hexose-1-phosphate uridylyltransferase | Alpha-D-Galactose 1-phosphate + UDPglucose <=> D-Glucose 1-phosphate + UDPgalactose | cytosol | 2.7.7.12 | - | -
UDPglucose 4-epimerase | UDPglucose <=> UDPgalactose | cytosol | 5.1.3.2 | WP_017635260.1 or WP_017821898.1 | -
Amylomaltase (maltotetraose) | Maltose + Maltotetraose => D-Glucose + Maltopentaose | cytosol | 2.4.1.25 | WP_017634461.1 | -
Maltodextrin glucosidase (maltopentaose) | H2O + Maltopentaose => D-Glucose + Maltotetraose | cytosol | 3.2.1.74 | WP_017820115.1 or WP_017821377.1 | -
Maltodextrin glucosidase (maltotetraose) | H2O + Maltotetraose => D-Glucose + Maltotriose | cytosol | - | WP_017820115.1 or WP_017821377.1 | -
Amylomaltase (maltotriose) | Maltose + Maltotriose => D-Glucose + Maltotetraose | cytosol | 2.4.1.25 | WP_017634461.1 | -
Maltodextrin glucosidase (maltotriose) | H2O + Maltotriose => D-Glucose + Maltose | cytosol | 3.2.1.20 | WP_017820115.1 or WP_017821377.1 | -
Alpha-amylase (periplasm) | 1,4-alpha-D-glucan => Maltohexaose | periplasm | - | WP_017821921.1 | -
Arbutin 6-phosphate glucohydrolase | Arbutin 6-phosphate + H2O => D-Glucose 6-phosphate + Hydroquinone | cytosol | 3.2.1.86 | WP_017821839.1 | -
N-acetylmuramate 6-phosphate hydrolase | N-acetylmuramate 6-phosphate + H2O => N-Acetyl-D-glucosamine 6-phosphate + D-Lactate | cytosol | 4.2.1.126 | WP_017821881.1 | -
N-acetylglucosamine-6-phosphate deacetylase | N-Acetyl-D-glucosamine 6-phosphate + H2O => Acetate + D-Glucosamine 6-phosphate | cytosol | 3.5.1.25 | WP_005384983.1 | -
Glucosamine-6-phosphate deaminase | D-Glucosamine 6-phosphate + H2O => D-Fructose 6-phosphate + Ammonium | cytosol | 3.5.99.6 | nagB [WP_005374441_1] | -
D-fructose 6-phosphate phosphatase | D-Fructose 6-phosphate + H2O => D-Fructose + Phosphate | cytosol | - | WP_017821029.1 | -
Hexokinase (D-fructose:ATP) | ATP + D-Fructose => ADP + D-Fructose 6-phosphate + H+ | cytosol | 2.7.1.4 | WP_017819849.1 | -
Mannitol-1-phosphate 5-dehydrogenase | D-Mannitol 1-phosphate + NAD+ <=> D-Fructose 6-phosphate + H+ + NADH | cytosol | 1.1.1.17 | NAL94_RS21725 [WP_005379709_1] | -
Mannose-6-phosphate isomerase | D-Mannose 6-phosphate <=> D-Fructose 6-phosphate | cytosol | 5.3.1.8 | WP_017820180.1 | -
Alcohol dehydrogenase (methanol) | Methanol + NAD+ <=> Formaldehyde + H+ + NADH | cytosol | 1.1.1.244 | - | -
Alcohol dehydrogenase (glycerol) | D-Glyceraldehyde + H+ + NADH <=> Glycerol + NAD+ | cytosol | 1.1.1.72 | WP_005388247.1 or WP_017821027.1 | -
Glycerol dehydrogenase | Glycerol + NAD+ => Dihydroxyacetone + H+ + NADH | cytosol | 1.1.1.6 | WP_017820260.1 | -
Dihydroxyacetone phosphotransferase | Dihydroxyacetone + Phosphoenolpyruvate => Dihydroxyacetone phosphate + Pyruvate | cytosol | 2.7.1.121 | WP_005379705.1 and NAL94_RS09900 [WP_005381120_1] and NAL94_RS19630 [WP_005382043_1] and ptsI [WP_005389298_1] and WP_017820259.1 | -
Alkaline phosphatase | Dihydroxyacetone phosphate + H2O => Dihydroxyacetone + Phosphate | cytosol | 3.1.3.2 | WP_017820791.1 | -
Glycerol-3-phosphate dehydrogenase (NADP) | Glycerol 3-phosphate + NADP+ <=> Dihydroxyacetone phosphate + H+ + NADPH | cytosol | 1.1.1.94 | gpsA [WP_005381474_1] | -
Tagatose-bisphosphate aldolase | D-Tagatose 1,6-biphosphate <=> Dihydroxyacetone phosphate + Glyceraldehyde 3-phosphate | cytosol | 4.1.2.40 | - | -
Glycerol kinase | ATP + Glycerol => ADP + Glycerol 3-phosphate + H+ | cytosol | 2.7.1.30 | WP_005380193.1 | -
Glycerol-3-phosphatase | Glycerol 3-phosphate + H2O => Glycerol + Phosphate | cytosol | 3.1.3.21 | WP_017821029.1 | -
Alcohol dehydrogenase (butanol) | NAD+ + Butanol <=> Butanal + H+ + NADH | cytosol | 1.1.1, 1.1.1.- | WP_005388247.1 or WP_017820628.1 | -
Aldehyde dehydrogenase (butanal, NAD) | Butanal + H2O + NAD+ => Butyrate (n-C4:0) + 2 H+ + NADH | cytosol | - | WP_017821268.1 | -
Aldehyde dehydrogenase (phenylacetaldehyde, NAD) | H2O + NAD+ + Phenylacetaldehyde <=> 2 H+ + NADH + Phenylacetic acid | cytosol | 1.2.1.5 | - | -
Phenylacetate-CoA ligase | ATP + CoA + Phenylacetic acid => AMP + Phenylacetyl-CoA + Diphosphate | cytosol | 6.2.1.30 | WP_017820353.1 | -
Ring 1,2-phenylacetyl-CoA epoxidase (NADPH) | H+ + NADPH + O2 + Phenylacetyl-CoA => H2O + NADP+ + Ring 1,2-epoxyphenylacetyl-CoA | cytosol | - | - | -
Ring 1,2-epoxyphenylacetyl-CoA isomerase (oxepin-CoA forming) | Ring 1,2-epoxyphenylacetyl-CoA <=> 2-oxepin-2(3H)-ylideneacetyl-CoA | cytosol | - | - | -
Oxepin-CoA hydrolase/ 3-oxo-5,6-dehydrosuberyl-CoA semialdehyde dehydrogenase (NADP+) | 2-oxepin-2(3H)-ylideneacetyl-CoA + 2 H2O + NADP+ => 3-oxo-5,6-dehydrosuberyl-CoA + 2 H+ + NADPH | cytosol | - | - | -
3-oxo-5,6-dehydrosuberyl-CoA thiolase | 3-oxo-5,6-dehydrosuberyl-CoA + CoA => 2,3-dehydroadipyl-CoA + Acetyl-CoA | cytosol | 2.3.1.223 | - | -
2,3-dehydroadipyl-CoA hydratase | 2,3-dehydroadipyl-CoA + H2O <=> (3S)-3-Hydroxyadipyl-CoA | cytosol | 4.2.1.17 | WP_017820334.1 or WP_017820805.1 or WP_017821926.1 | -
3-hydroxyadipyl-CoA dehydrogenase (NAD+) | (3S)-3-Hydroxyadipyl-CoA + NAD+ <=> H+ + NADH + 3-Oxoadipyl-CoA | cytosol | 1.1.1.35 | - | -
Aldehyde dehydrogenase (propanal, NADP) | H2O + NADP+ + Propanal => 2 H+ + NADPH + Propionate (n-C3:0) | cytosol | - | WP_017821351.1 | -
Acetate-CoA ligase (ADP-forming) | ATP + CoA + Propionate (n-C3:0) => ADP + Phosphate + Propanoyl-CoA | cytosol | 6.2.1.13 | WP_005386359.1 | -
2-methylcitrate synthase | H2O + Oxaloacetate + Propanoyl-CoA => 2-Methylcitrate + CoA + H+ | cytosol | 2.3.3.5 | WP_005377283.1 | -
2-methylcitrate dehydratase | 2-Methylcitrate => Cis-2-Methylaconitate + H2O | cytosol | 4.2.1.79 | - | -
2-methylisocitrate dehydratase | Cis-2-Methylaconitate + H2O <=> Methylisocitrate | cytosol | 4.2.1.99 | acnB [WP_005380009_1] or WP_017633775.1 | -
Phosphate acetyltransferase | Phosphate + Propanoyl-CoA => CoA + Propanoyl phosphate | cytosol | 2.3.1.8 | pta [WP_005380805_1] | -
Propionate kinase | ADP + Propanoyl phosphate <=> ATP + Propionate (n-C3:0) | cytosol | 2.7.2.15 | - | -
L-fucose isomerase | D Arabinose <=> D-Ribulose | cytosol | 5.3.1.3 | WP_017821623.1 | -
Arginine deiminase | L-Arginine + H2O => L-Citrulline + Ammonium | cytosol | 3.5.3.6 | arcA [WP_005381082_1] | -
6-phospho-beta-glucosidase | H2O + 6pgg c => D-Glucose 6-phosphate + D-Glucose | cytosol | - | WP_017821839.1 | -
3,5-cyclic-nucleotide phosphodiesterase | H2O + Cyclic diguanosine monophosphate => H+ + 5-Phosphoguanylyl(3->5)guanosine | cytosol | - | WP_005375094.1 or WP_005381029.1 or NAL94_RS19030 [WP_017819922_1] or WP_017820242.1 or WP_017820622.1 or WP_017821103.1 or WP_017821720.1 or WP_017821941.1 or NAL94_RS16615 [WP_025766702_1] | -
Diacetylchitobiose-6-phosphate hydrolase | Diacetylchitobiose-6-phosphate + H2O => N-Acetyl-D-glucosamine + N-Acetyl-D-glucosamine 6-phosphate | cytosol | - | - | -
2-dehydro-3-deoxygluconokinase | 2-Dehydro-3-deoxy-D-gluconate + ATP => 2-Dehydro-3-deoxy-D-gluconate 6-phosphate + ADP + H+ | cytosol | 2.7.1.45 | WP_017821225.1 | -
D(-)-tartrate dehydratase | D-tartrate => H2O + Oxaloacetate | cytosol | 4.2.1.81 | WP_017820449.1 | -
Fatty acid oxidation (Butanoyl-CoA ) | Butanoyl-CoA + FAD + H2O + NAD+ => Acetoacetyl-CoA + FADH2 + H+ + NADH | cytosol | - | WP_005385392.1 and WP_017821926.1 | -
Beta-fructofuranosidase | H2O + Sucrose 6-phosphate => D-Fructose + D-Glucose 6-phosphate | cytosol | 3.2.1.26 | WP_017819850.1 | -
Fructose-1-phosphate kinase | ATP + D-Fructose 1-phosphate => ADP + D-Fructose 1,6-bisphosphate + H+ | cytosol | 2.7.1.56 | WP_017634191.1 | -
Glycerol-2-phosphate phosphatase | Glycerol 2-phosphate + H2O => Glycerol + Phosphate | cytosol | 3.1.3.19 | suhB [WP_005381722_1] | -
Aldose-1-epimerase | Beta D-Galactose => D-Galactose | periplasm | 5.1.3.3 | - | -
A-galactosidase (melibiose) | H2O + Melibiose => D-Galactose + D-Glucose | cytosol | 3.2.1.22 | WP_017820872.1 or WP_017821377.1 | -
Galactokinase | ATP + D-Galactose <=> ADP + Alpha-D-Galactose 1-phosphate + H+ | cytosol | 2.7.1.6 | - | -
Glucarate dehydratase | D-Glucarate => 5-Dehydro-4-deoxy-D-glucarate + H2O | cytosol | 4.2.1.40 | - | -
5-dehydro-4-deoxyglucarate aldolase | 5-Dehydro-4-deoxy-D-glucarate => 2-Hydroxy-3-oxopropanoate + Pyruvate | cytosol | 4.1.2.20 | WP_005374748.1 | -
Hydroxypyruvate isomerase | Hydroxypyruvate <=> 2-Hydroxy-3-oxopropanoate | cytosol | 5.3.1.22 | WP_017821538.1 | -
Tartronate semialdehyde reductase | 2-Hydroxy-3-oxopropanoate + H+ + NADH <=> (R)-Glycerate + NAD+ | cytosol | 1.1.1.60 | ltnD [WP_005375356_1] or WP_017821228.1 or WP_017821261.1 | -
Galactitol-1-phosphate dehydrogenase | Galactitol 1-phosphate + NAD+ <=> H+ + NADH + D-Tagatose 6-phosphate | cytosol | 1.1.1.251, 1.1.1. | - | -
Phosphofructokinase | ATP + D-Tagatose 6-phosphate => ADP + H+ + D-Tagatose 1,6-biphosphate | cytosol | 2.7.1.56 | pfkA [WP_005381521_1] or WP_017634191.1 | -
Gluconokinase | ATP + D-Gluconate => 6-Phospho-D-gluconate + ADP + H+ | cytosol | 2.7.1.12 | WP_005379140.1 | -
4-hydroxy-2-oxopentanoate aldolase | 4-Hydroxy-2-oxopentanoate => Acetaldehyde + Pyruvate | cytosol | 4.1.3.39 | NAL94_RS22500 [WP_017634974_1] | -
Aldehyde dehydrogenase (acetaldehyde, NAD) | Acetaldehyde + H2O + NAD+ => Acetate + 2 H+ + NADH | cytosol | 1.2.1.5 | WP_017820890.1 or WP_017820916.1 or WP_017821201.1 or WP_017821268.1 or WP_017821351.1 | -
Aldehyde dehydrogenase (acetaldehyde, NADP) | Acetaldehyde + H2O + NADP+ => Acetate + 2 H+ + NADPH | cytosol | 1.2.1.5 | WP_017821351.1 | -
Hydroxypyruvate reductase (NADH) | H+ + Hydroxypyruvate + NADH => (R)-Glycerate + NAD+ | cytosol | 1.1.1.81 | WP_017636188.1 or WP_017821796.1 | -
Hydroxypyruvate reductase (NADPH) | H+ + Hydroxypyruvate + NADPH => (R)-Glycerate + NADP+ | cytosol | 1.1.1.81 | WP_017821796.1 | -
Ketoinositol reductase | Myo-Inositol + NADP+ <=> H+ + NADPH + 2-Inosose | cytosol | - | WP_017820639.1 | -
Lactaldehyde dehydrogenase | H2O + L-Lactaldehyde + NAD+ => 2 H+ + L-Lactate + NADH | cytosol | 1.2.1.22 | adhE [WP_005380731_1] or WP_017820916.1 or WP_017821268.1 or WP_017821351.1 | -
2-Oxobutanoate formate lyase | 2-Oxobutanoate + CoA => Formate + Propanoyl-CoA | cytosol | 2.3.1.54 | grcA [WP_005381814_1] or WP_017821371.1 or (WP_005378444.1 and WP_017820022.1) or (WP_005378444.1 and WP_017821371.1) or (WP_017820537.1 and WP_021033867.1) or (WP_005378444.1 and grcA [WP_005381814_1] and WP_017820022.1) or (WP_005378444.1 and grcA [WP_005381814_1] and WP_017821371.1) | -
Phosphoglycolate phosphatase | 2-Phosphoglycolate + H2O => Glycolate + Phosphate | cytosol | 3.1.3.18 | NAL94_RS23255 [WP_005379107_1] or WP_005382834.1 or WP_017820347.1 | -
Phosphomannomutase | D-Mannose 1-phosphate <=> D-Mannose 6-phosphate | cytosol | 5.4.2.8 | WP_017820406.1 or WP_017821603.1 | -
Mannose 6-phosphate phosphatase | H2O + D-Mannose 6-phosphate => D-Mannose + Phosphate | cytosol | - | WP_017821029.1 | -
Hexokinase (D-mannose:ATP) | ATP + D-Mannose => ADP + H+ + D-Mannose 6-phosphate | cytosol | 2.7.1.7 | - | -
Phosphopentomutase | Alpha-D-Ribose 1-phosphate <=> Alpha-D-Ribose 5-phosphate | cytosol | 5.4.2, 5.4.2.2, 5.4.2.7 | WP_017820406.1 or WP_017820430.1 | -
Ribose 5-phosphate phosphatase | H2O + Alpha-D-Ribose 5-phosphate => Phosphate + D-Ribose | cytosol | - | WP_017821029.1 | -
Ribokinase | ATP + D-Ribose => ADP + H+ + Alpha-D-Ribose 5-phosphate | cytosol | 2.7.1.15 | WP_017820311.1 | -
Phosphopentomutase 2 (deoxyribose) | 2-Deoxy-D-ribose 1-phosphate <=> 2-Deoxy-D-ribose 5-phosphate | cytosol | 5.4.2.7 | WP_017820430.1 | -
Deoxyribose-phosphate aldolase | 2-Deoxy-D-ribose 5-phosphate => Acetaldehyde + Glyceraldehyde 3-phosphate | cytosol | 4.1.2.4 | deoC [WP_005380133_1] | -
Phenylpropanoate Dioxygenase | H+ + NADH + O2 + Phenylpropanoate => Cis-3-(3-carboxyethyl)-3,5-cyclohexadiene-1,2-diol + NAD+ | cytosol | 1.14.12.19 | - | -
2,3-dihydroxyphenylpropionate dehydrogenase | Cis-3-(3-carboxyethyl)-3,5-cyclohexadiene-1,2-diol + NAD+ => 3-(2,3-Dihydroxyphenyl)propanoate + H+ + NADH | cytosol | 1.3.1.87 | WP_017821144.1 | -
2,3-dihydroxypheylpropionate 1,2-dioxygenase | 3-(2,3-Dihydroxyphenyl)propanoate + O2 => H+ + 2-Hydroxy-6-oxonona-2,4-diene-1,9-dioate | cytosol | 1.13.11.16 | - | -
2-hydroxy-6-ketonona-2,4-dienedioic acid hydrolase | H2O + 2-Hydroxy-6-oxonona-2,4-diene-1,9-dioate => H+ + 2-Oxopent-4-enoate + Succinate | cytosol | 3.7.1.14 | WP_017820110.1 | -
Sucrose hydrolyzing enzyme | H2O + Sucrose => D-Fructose + D-Glucose | cytosol | 3.2.1.48 | WP_017819850.1 or WP_017820115.1 | -
Trehalose-6-phosphate hydrolase | H2O + Alpha,alpha'-Trehalose 6-phosphate => D-Glucose 6-phosphate + D-Glucose | cytosol | 3.2.1.93 | WP_017821757.1 | -
Alpha,alpha-trehalase (periplasm) | H2O + Trehalose => 2 D-Glucose | periplasm | 3.2.1.28 | - | -
UDP-N-acetyl-D-galactosamine pyrophosphohydrolase (periplasm) | H2O + UDP-N-acetyl-D-galactosamine => N-Acetyl-D-galactosamine 1-phosphate + 2 H+ + UMP | periplasm | 3.6.1.45 | WP_017819985.1 | -
UDP-N-acetyl-D-glucosamine pyrophosphohydrolase (periplasm) | H2O + UDP-N-acetyl-D-glucosamine => N-Acetyl-D-glucosamine 1-phosphate + 2 H+ + UMP | periplasm | 3.6.1.45 | WP_017819985.1 | -
UDPgalactose pyrophosphohydrolase | H2O + UDPgalactose => Alpha-D-Galactose 1-phosphate + 2 H+ + UMP | periplasm | 3.6.1.45 | WP_017819985.1 | -
UDPglucose pyrophosphohydrolase | H2O + UDPglucose => D-Glucose 1-phosphate + 2 H+ + UMP | periplasm | 3.6.1.9 | WP_017819985.1 | -
UDP-D-glucuronate pyrophosphohydrolase (periplasm) | H2O + UDP-D-glucuronate => D-Glucuronate 1-phosphate + 2 H+ + UMP | periplasm | - | WP_017819985.1 | -
Glucuronate 1-phosphate phosphatase (periplasm) | D-Glucuronate 1-phosphate + H2O => D-Glucuronate + Phosphate | periplasm | - | - | -
Gamma-glutamyl-gamma aminobutyric acid dehydrogenase | Gamma-glutamyl-gamma-butyraldehyde + H2O + NADP+ <=> Gamma-glutamyl-gamma aminobutyric acid + 2 H+ + NADPH | cytosol | 1.2.1.- | WP_017820916.1 | -
Gamma-glutamyl-gamma-aminobutyric acid hydrolase | Gamma-glutamyl-gamma aminobutyric acid + H2O => 4-Aminobutanoate + L-Glutamate | cytosol | 3.5.1.94 | WP_005377814.1 | -
Gamma glutamyl putrescine synthase | ATP + L-Glutamate + Putrescine => ADP + Gamma-glutamyl-putrescine + H+ + Phosphate | cytosol | 6.3.1.11 | WP_017820915.1 | -
Gamma glutamyl putrescine oxidase | Gamma-glutamyl-putrescine + H2O + O2 => Gamma-glutamyl-gamma-butyraldehyde + Hydrogen peroxide + Ammonium | cytosol | - | WP_017820917.1 | -